Phospholipid biosynthesis I

Organism: Marchantia polymorpha
Source: Plant Reactome R-MPO-1119402; GO: phospholipid biosynthetic process (GO:0008654)

Inferred computationally, by protein orthology, from the curated rice pathway; names of forms and residue numbers follow that pathway's proteins.

Parent pathway: Fatty acid and lipid metabolism

Steps, following the curated links (steps without a link are placed after those that make their inputs):

Step 1: G3P from DHAP
DHAP + H+ + NAD(P)H → G3P + NAD(P)+
Takes place in: cytosol
Where:
  DHAP = glycerone phosphate(2-)
  G3P = sn-glycerol 3-phosphate(2-)

Step 2: Synthesis of 1-acyl-sn-glycerol-3-phosphate
G3P + acyl-CoA → 1-acyl LPA + CoA-SH
Takes place in: cytosol
Catalyst: Homologues of Glycerol-3-phosphate-O-acyltransferase [endoplasmic reticulum membrane], glycerol-3-phosphate O-acyltransferase activity (EC 2.3.1.15)
Where:
  1-acyl LPA = 1-acyl-sn-glycerol 3-phosphate
  CoA-SH = coenzyme A(4-)
  Homologues of Glycerol-3-phosphate-O-acyltransferase = any of Mp1g03080, Mp1g04840

Step 3: Synthesis of phosphatidic acid
1-acyl LPA + acyl-CoA → PA + CoA-SH
Takes place in: cytosol
Catalyst: Mp3g03820 [endoplasmic reticulum membrane], 1-acylglycerol-3-phosphate O-acyltransferase activity (EC 2.3.1.51)
Where:
  PA = phosphatidate(2-)
Next: step 4

Step 4: CDP-DAG synthesis
CTP [cytosol] + PA [cytosol] → CDP-DAG [endoplasmic reticulum membrane] + PPi [cytosol]
Catalyst: Phosphatidate cytidylyltransferase [endoplasmic reticulum membrane], phosphatidate cytidylyltransferase activity (EC 2.7.7.41)
Where:
  CDP-DAG = CDP-diacylglycerol(2-)
  Phosphatidate cytidylyltransferase = any of Mp4g17960, Mp4g23970
Next: step 5
Leads on, in another pathway, to: CDP-diacylglycerol+glycerol-3-phosphate-->phosphatidylglycerol phosphate+CMP (in Cardiolipin biosynthesis)

Step 5: Synthesis of phosphatidylserine
L-Ser [cytosol] + CDP-DAG [endoplasmic reticulum membrane] → CMP [cytosol] + PS [endoplasmic reticulum membrane]
Catalyst: Mp7g05610 [endoplasmic reticulum membrane], CDP-diacylglycerol-serine O-phosphatidyltransferase activity (EC 2.7.8.8)
Where:
  L-Ser = L-serine zwitterion
  CMP = cytidine 5'-monophosphate(2-)
  PS = 3-sn-phosphatidyl-L-serine

Step 6: Decarboxylation of phosphatidylserine
PS [mitochondrial inner membrane] → PE [mitochondrial inner membrane] + CO2 [mitochondrial matrix]
Catalyst: Phosphatidylserine decarboxylase [mitochondrial inner membrane], phosphatidylserine decarboxylase activity (EC 4.1.1.65)
Where:
  PE = phosphatidylethanolamine zwitterion
  Phosphatidylserine decarboxylase = any of Mp6g16990, Mp8g01550

Step 7: Synthesis of 1-acyl-sn-glycerol-3-phosphate
acyl-CoA [chloroplast stroma] + G3P [chloroplast stroma] → 1-acyl-sn-glycerol-3-phosphate [chloroplast envelope] + CoA-SH [chloroplast stroma]
Catalyst: Mp6g19650 [chloroplast stroma], glycerol-3-phosphate O-acyltransferase activity (EC 2.3.1.15)

Step 8: Synthesis of phosphatidic acid
1-acyl-sn-glycerol-3-phosphate [chloroplast envelope] + acyl-CoA [chloroplast stroma] → PA [chloroplast envelope] + CoA-SH [chloroplast stroma]
Catalyst: 1-acylglycerol-3-phosphate O-acyltransferase [chloroplast envelope], 1-acylglycerol-3-phosphate O-acyltransferase activity (EC 2.3.1.51)
Where:
  1-acylglycerol-3-phosphate O-acyltransferase = any of Mp2g25080, Mp5g06040

Step 9: DHAP from G3P
G3P + NAD(P)+ → DHAP + H+ + NAD(P)H
Takes place in: cytosol
Catalyst: Glycerol-3-phosphate dehydrogenase, glycerol-3-phosphate dehydrogenase [NAD(P)+] activity (EC 1.1.1.94)
Where:
  Glycerol-3-phosphate dehydrogenase = any of Mp7g05390, Mp8g16210

Participating genes (13): Mp1g03080, Mp1g04840, Mp2g25080, Mp3g03820, Mp4g17960, Mp4g23970, Mp5g06040, Mp6g16990, Mp6g19650, Mp7g05390, Mp7g05610, Mp8g01550, Mp8g16210